Upstream protein: OIP5
Organism: Homo sapiens
Modification: phosphorylation
Evidence: text mining, prediction, high-throughput screens or automatic expansion of pathway diagrams; not curated as such by hand; the effect may be indirect
Protein name: Protein Mis18-beta

Proteins and sites reported downstream:
1. CTNNB1: Ser552 [RLIMS-P; PMID 28184024]